# Glycosaminoglycan degradation - Aspergillus nidulans
KEGG pathway ani00531
Organism: Aspergillus nidulans (Eukaryotes > Fungi > Ascomycetes > Eurotiomycetes)
The steps and any description are KEGG's general ones. This genome's genes are matched to them by orthology.
Class: Metabolism > Glycan biosynthesis and metabolism

[Reactions]
- (GlcA)2 (GlcNAc)1 (S)1 => (GlcA)1 (GlcNAc)1 (S)1. G13040 + H2O <=> G09660 + D-Glucuronate (R07818, EC 3.2.1.31). Catalysed by beta-glucuronidase: ANIA_05361.
- (Gal)1 (GlcNAc)2 (S)1 => (Gal)1 (GlcNAc)1 (S)1. G13074 + H2O <=> G01391 + N-Acetyl-D-glucosamine (R07809, EC 3.2.1.52). Catalysed by hexosaminidase: ANIA_01502, ANIA_02424.
- (Gal)1 (GlcNAc)2 (S)2 => (Gal)1 (GlcNAc)1 (S)1. G13073 + H2O <=> G01391 + N-Acetyl-D-glucosamine 6-sulfate (R07810, EC 3.2.1.52). Catalysed by hexosaminidase: ANIA_01502, ANIA_02424.
- (GlcA)2 (GlcNAc)2 => (GlcA)1 (GlcNAc)2. G00526 + H2O <=> G00711 + D-Glucuronate (R10830, EC 3.2.1.31). Catalysed by beta-glucuronidase: ANIA_05361.
- (GlcA)1 (GlcNAc)2 <=> (GlcA)1 (GlcNAc)1. G00711 + H2O <=> G10008 + N-Acetyl-D-glucosamine (R10831, EC 3.2.1.52). Catalysed by beta-N-acetylhexosaminidase: ANIA_01416, ANIA_02870.
